DNA replication - Phormidium sp. PBR-2020
KEGG pathway phor03030
Organism: Phormidium sp. PBR-2020 (Prokaryotes > Bacteria > Cyanobacteriota > Phormidium)
Derived from the reference map by orthology, which does not show that the pathway is active here.
Class: Genetic Information Processing > Replication and repair

[Genes]
- JWS08_17675: DNA polymerase III subunit alpha [K02337; EC 2.7.7.7]
- JWS08_17690: trans-splicing intein-formed DNA polymerase III subunit alpha C-terminal partner DnaE-C [K02337; EC 2.7.7.7]
- JWS08_10690: DNA polymerase III subunit gamma/tau [K02343; EC 2.7.7.7]
- JWS08_07495: DNA polymerase III subunit delta' [K02341; EC 2.7.7.7]
- holA (JWS08_21610): DNA polymerase III subunit delta [K02340; EC 2.7.7.7]
- JWS08_18015: DNA polymerase III subunit beta [K02338; EC 2.7.7.7]
- dnaB (JWS08_09935): replicative DNA helicase [K02314; EC 5.6.2.3]
- dnaG (JWS08_08900): DNA primase [K02316; EC 2.7.7.101]
- JWS08_15775: single-stranded DNA-binding protein [K03111]
- rnhA (JWS08_10555): ribonuclease HI [K03469; EC 3.1.26.4]
- JWS08_05100: ribonuclease HII [K03470; EC 3.1.26.4]
- polA (JWS08_12760): DNA polymerase I [K02335; EC 2.7.7.7]
- ligA (JWS08_12920): NAD-dependent DNA ligase LigA [K01972; EC 6.5.1.2]
